A KEGG organism pathway
Organism: Turicimonas muris YL45 (Prokaryotes > Bacteria > Betaproteobacteria > Burkholderiales)
Projected from a reference pathway through KEGG orthologs, so not all of it need apply to this organism.
Only part of this genome's gene assignments is listed here.

Genes
secG (I5Q81_00015): preprotein translocase subunit SecG [K03075]

Name of this pathway: Quorum sensing - Turicimonas muris YL45
KEGG pathway tmuy02024
Class: Cellular Processes > Cellular community - prokaryotes
